KBase model GCF_000283555.1: Ascorbate and aldarate metabolism
Organism: Candidatus Arthromitus sp. SFB-rat-Yit
3 reactions and 1 gene.
The model file names no subsystems; reactions are grouped by the subsystem or pathway that their identifiers have in BiGG, VMH, KEGG or MetaCyc, so a group may be only a fragment of its pathway.

1. L-ascorbate 6-phosphate lactonase (rxn07492_c0), EC 3.1.1.-
   H2O + L-Ascorbate 6-phosphate → 3-keto-L-gulonate-6-phosphate  (cytosol)
   Genes: RATSFB_RS04600

2. 2-dehydro-3-deoxy-L-pentonate glycolaldehyde-lyase (pyruvate-forming) (rxn01307_c0), EC 4.1.2.18, 4.1.2.28
   Pyruvate + Glycolaldehyde → 2-Dehydro-3-deoxy-L-pentonate  (cytosol)

3. 2-Dehydro-3-deoxy-L-arabinonate hydro-lyase (rxn01633_c0), EC 4.2.1.141, 4.2.1.43
   2-Dehydro-3-deoxy-L-pentonate → H2O + 2,5-Dioxopentanoate  (cytosol)